Redox homeostasis > enzymatic reactive oxygen scavenging > superoxide dismutase activities
Brassica rapa, MapMan bin assignment (PLAZA 5.0)

Identifier: 10.2.1
Parent bin: Redox homeostasis > enzymatic reactive oxygen scavenging
Child terms with annotated genes: Redox homeostasis > enzymatic reactive oxygen scavenging > superoxide dismutase activities > iron superoxide dismutase (FSD) (4); Redox homeostasis > enzymatic reactive oxygen scavenging > superoxide dismutase activities > manganese superoxide dismutase (MSD) (3); Redox homeostasis > enzymatic reactive oxygen scavenging > superoxide dismutase activities > copper/zinc superoxide dismutase (CSD) (4); Redox homeostasis > enzymatic reactive oxygen scavenging > superoxide dismutase activities > copper chaperone (CCS) (3)

Redox homeostasis > enzymatic reactive oxygen scavenging > superoxide dismutase activities > iron superoxide dismutase (FSD) (4):
BraA01t01591Z BraA06t26359Z BraA03t10925Z BraA09t36348Z

Redox homeostasis > enzymatic reactive oxygen scavenging > superoxide dismutase activities > manganese superoxide dismutase (MSD) (3):
- BraA01t04214Z
- BraA05t22623Z
- BraA09t40384Z

Redox homeostasis > enzymatic reactive oxygen scavenging > superoxide dismutase activities > copper/zinc superoxide dismutase (CSD) (4):
BraA04t17706Z BraA06t23783Z BraA09t41918Z BraA10t44203Z

Redox homeostasis > enzymatic reactive oxygen scavenging > superoxide dismutase activities > copper chaperone (CCS) (3):
BraA08t35202Z, BraA09t36976Z, BraA09t41728Z
